Organism: Oryza barthii
Source: PlantRegMap (part 5 of 7)
Method: promoter scan with the factor's binding motif, no further support

Genes with the motif in their promoter, continued:
OBART06G02050, OBART06G02070, OBART06G02120, OBART06G02210, OBART06G02310, OBART06G02330, OBART06G02360, OBART06G02390, OBART06G02430, OBART06G02450, OBART06G02490, OBART06G02500, OBART06G02540, OBART06G02550, OBART06G02560, OBART06G02570, OBART06G02590, OBART06G02620, OBART06G02660, OBART06G02700, OBART06G02780, OBART06G02790, OBART06G02800, OBART06G02810, OBART06G02830,
OBART06G02850, OBART06G02870, OBART06G02890, OBART06G02900, OBART06G03080, OBART06G03090, OBART06G03180, OBART06G03210, OBART06G03220, OBART06G03260, OBART06G03270, OBART06G03340, OBART06G03410, OBART06G03420, OBART06G03450, OBART06G03490, OBART06G03540, OBART06G03560, OBART06G03580, OBART06G03590, OBART06G03600, OBART06G03620, OBART06G03630, OBART06G03640, OBART06G03740,
OBART06G03760, OBART06G03770, OBART06G03810, OBART06G03830, OBART06G03870, OBART06G03900, OBART06G03920, OBART06G03960, OBART06G03970, OBART06G03990, OBART06G04010, OBART06G04080, OBART06G04140, OBART06G04150, OBART06G04180, OBART06G04190, OBART06G04220, OBART06G04240, OBART06G04300, OBART06G04330, OBART06G04360, OBART06G04370, OBART06G04460, OBART06G04490, OBART06G04500,
OBART06G04540, OBART06G04550, OBART06G04580, OBART06G04590, OBART06G04650, OBART06G04660, OBART06G04670, OBART06G04680, OBART06G04690, OBART06G04700, OBART06G04710, OBART06G04780, OBART06G04810, OBART06G04830, OBART06G04840, OBART06G04860, OBART06G04930, OBART06G04940, OBART06G04950, OBART06G04960, OBART06G05030, OBART06G05050, OBART06G05080, OBART06G05150, OBART06G05190,
OBART06G05220, OBART06G05270, OBART06G05280, OBART06G05310, OBART06G05330, OBART06G05360, OBART06G05380, OBART06G05390, OBART06G05400, OBART06G05410, OBART06G05440, OBART06G05450, OBART06G05470, OBART06G05490, OBART06G05560, OBART06G05580, OBART06G05610, OBART06G05630, OBART06G05670, OBART06G05680, OBART06G05700, OBART06G05720, OBART06G05730, OBART06G05760, OBART06G05770,
OBART06G05840, OBART06G05860, OBART06G05870, OBART06G05880, OBART06G05900, OBART06G05910, OBART06G05930, OBART06G05940, OBART06G05950, OBART06G05960, OBART06G06000, OBART06G06010, OBART06G06040, OBART06G06180, OBART06G06220, OBART06G06230, OBART06G06240, OBART06G06250, OBART06G06260, OBART06G06330, OBART06G06350, OBART06G06360, OBART06G06390, OBART06G06400, OBART06G06500,
OBART06G06510, OBART06G06520, OBART06G06540, OBART06G06600, OBART06G06610, OBART06G06650, OBART06G06680, OBART06G06690, OBART06G06720, OBART06G06740, OBART06G06760, OBART06G06800, OBART06G06830, OBART06G06840, OBART06G06870, OBART06G06940, OBART06G06980, OBART06G06990, OBART06G07020, OBART06G07060, OBART06G07070, OBART06G07110, OBART06G07150, OBART06G07170, OBART06G07200,
OBART06G07240, OBART06G07260, OBART06G07270, OBART06G07310, OBART06G07340, OBART06G07350, OBART06G07420, OBART06G07430, OBART06G07460, OBART06G07470, OBART06G07480, OBART06G07510, OBART06G07520, OBART06G07560, OBART06G07570, OBART06G07600, OBART06G07610, OBART06G07620, OBART06G07630, OBART06G07640, OBART06G07650, OBART06G07680, OBART06G07690, OBART06G07730, OBART06G07830,
OBART06G07870, OBART06G07880, OBART06G07900, OBART06G07910, OBART06G07940, OBART06G07970, OBART06G07990, OBART06G08030, OBART06G08040, OBART06G08050, OBART06G08070, OBART06G08120, OBART06G08140, OBART06G08190, OBART06G08250, OBART06G08270, OBART06G08320, OBART06G08330, OBART06G08400, OBART06G08450, OBART06G08470, OBART06G08500, OBART06G08530, OBART06G08560, OBART06G08570,
OBART06G08580, OBART06G08620, OBART06G08670, OBART06G08680, OBART06G08690, OBART06G08710, OBART06G08770, OBART06G08790, OBART06G08910, OBART06G08950, OBART06G09160, OBART06G09200, OBART06G09320, OBART06G09340, OBART06G09360, OBART06G09390, OBART06G09400, OBART06G09410, OBART06G09440, OBART06G09460, OBART06G09480, OBART06G09520, OBART06G09530, OBART06G09560, OBART06G09570,
OBART06G09580, OBART06G09590, OBART06G09670, OBART06G09700, OBART06G09710, OBART06G09720, OBART06G09740, OBART06G09760, OBART06G09790, OBART06G09850, OBART06G09880, OBART06G09890, OBART06G09920, OBART06G09940, OBART06G09950, OBART06G09960, OBART06G09970, OBART06G09980, OBART06G09990, OBART06G10040, OBART06G10060, OBART06G10100, OBART06G10110, OBART06G10120, OBART06G10130,
OBART06G10200, OBART06G10240, OBART06G10280, OBART06G10330, OBART06G10350, OBART06G10360, OBART06G10370, OBART06G10390, OBART06G10420, OBART06G10440, OBART06G10520, OBART06G10550, OBART06G10570, OBART06G10630, OBART06G10640, OBART06G10650, OBART06G10660, OBART06G10740, OBART06G10760, OBART06G10810, OBART06G10830, OBART06G10850, OBART06G10930, OBART06G10950, OBART06G10980,
OBART06G11010, OBART06G11060, OBART06G11140, OBART06G11160, OBART06G11170, OBART06G11240, OBART06G11260, OBART06G11280, OBART06G11420, OBART06G11430, OBART06G11460, OBART06G11470, OBART06G11500, OBART06G11530, OBART06G11640, OBART06G11660, OBART06G11680, OBART06G11700, OBART06G11710, OBART06G11720, OBART06G11730, OBART06G11800, OBART06G11820, OBART06G11830, OBART06G11870,
OBART06G11880, OBART06G11900, OBART06G11930, OBART06G11940, OBART06G11970, OBART06G12000, OBART06G12010, OBART06G12040, OBART06G12050, OBART06G12070, OBART06G12160, OBART06G12170, OBART06G12220, OBART06G12260, OBART06G12270, OBART06G12280, OBART06G12320, OBART06G12330, OBART06G12350, OBART06G12370, OBART06G12400, OBART06G12410, OBART06G12470, OBART06G12490, OBART06G12550,
OBART06G12590, OBART06G12600, OBART06G12640, OBART06G12670, OBART06G12700, OBART06G12710, OBART06G12720, OBART06G12760, OBART06G12800, OBART06G12820, OBART06G12830, OBART06G12840, OBART06G12860, OBART06G12880, OBART06G12930, OBART06G12960, OBART06G12970, OBART06G13000, OBART06G13020, OBART06G13070, OBART06G13100, OBART06G13150, OBART06G13160, OBART06G13240, OBART06G13250,
OBART06G13260, OBART06G13270, OBART06G13280, OBART06G13290, OBART06G13320, OBART06G13340, OBART06G13350, OBART06G13440, OBART06G13470, OBART06G13480, OBART06G13520, OBART06G13530, OBART06G13540, OBART06G13550, OBART06G13610, OBART06G13620, OBART06G13630, OBART06G13680, OBART06G13690, OBART06G13720, OBART06G13770, OBART06G13810, OBART06G13890, OBART06G13900, OBART06G13910,
OBART06G13920, OBART06G13940, OBART06G13970, OBART06G14010, OBART06G14020, OBART06G14070, OBART06G14140, OBART06G14220, OBART06G14230, OBART06G14260, OBART06G14280, OBART06G14310, OBART06G14320, OBART06G14340, OBART06G14350, OBART06G14460, OBART06G14470, OBART06G14540, OBART06G14580, OBART06G14630, OBART06G14670, OBART06G14680, OBART06G14710, OBART06G14720, OBART06G14730,
OBART06G14800, OBART06G14810, OBART06G14850, OBART06G14890, OBART06G14960, OBART06G14980, OBART06G15030, OBART06G15090, OBART06G15100, OBART06G15110, OBART06G15210, OBART06G15240, OBART06G15310, OBART06G15320, OBART06G15360, OBART06G15380, OBART06G15390, OBART06G15460, OBART06G15480, OBART06G15510, OBART06G15590, OBART06G15610, OBART06G15630, OBART06G15640, OBART06G15650,
OBART06G15690, OBART06G15780, OBART06G15860, OBART06G15870, OBART06G15890, OBART06G15910, OBART06G15930, OBART06G16030, OBART06G16050, OBART06G16080, OBART06G16090, OBART06G16100, OBART06G16140, OBART06G16150, OBART06G16160, OBART06G16310, OBART06G16340, OBART06G16400, OBART06G16420, OBART06G16430, OBART06G16440, OBART06G16460, OBART06G16470, OBART06G16520, OBART06G16530,
OBART06G16670, OBART06G16750, OBART06G16760, OBART06G16810, OBART06G16870, OBART06G16880, OBART06G16920, OBART06G16970, OBART06G17050, OBART06G17070, OBART06G17090, OBART06G17100, OBART06G17110, OBART06G17140, OBART06G17160, OBART06G17200, OBART06G17300, OBART06G17390, OBART06G17420, OBART06G17470, OBART06G17500, OBART06G17510, OBART06G17560, OBART06G17570, OBART06G17600,
OBART06G17630, OBART06G17640, OBART06G17650, OBART06G17660, OBART06G17670, OBART06G17710, OBART06G17760, OBART06G17780, OBART06G17810, OBART06G17820, OBART06G17830, OBART06G17840, OBART06G17860, OBART06G17880, OBART06G17910, OBART06G17980, OBART06G18040, OBART06G18070, OBART06G18120, OBART06G18140, OBART06G18150, OBART06G18180, OBART06G18190, OBART06G18200, OBART06G18250,
OBART06G18290, OBART06G18310, OBART06G18330, OBART06G18450, OBART06G18470, OBART06G18480, OBART06G18510, OBART06G18520, OBART06G18580, OBART06G18590, OBART06G18610, OBART06G18650, OBART06G18720, OBART06G18730, OBART06G18800, OBART06G18820, OBART06G18830, OBART06G18840, OBART06G18860, OBART06G18900, OBART06G18910, OBART06G18950, OBART06G19000, OBART06G19010, OBART06G19020,
OBART06G19030, OBART06G19040, OBART06G19090, OBART06G19100, OBART06G19110, OBART06G19120, OBART06G19190, OBART06G19260, OBART06G19300, OBART06G19410, OBART06G19420, OBART06G19550, OBART06G19560, OBART06G19590, OBART06G19600, OBART06G19630, OBART06G19660, OBART06G19700, OBART06G19720, OBART06G19740, OBART06G19810, OBART06G19900, OBART06G19920, OBART06G19950, OBART06G19980,
OBART06G20000, OBART06G20010, OBART06G20030, OBART06G20040, OBART06G20100, OBART06G20110, OBART06G20130, OBART06G20160, OBART06G20190, OBART06G20200, OBART06G20210, OBART06G20230, OBART06G20270, OBART06G20290, OBART06G20300, OBART06G20400, OBART06G20410, OBART06G20440, OBART06G20460, OBART06G20510, OBART06G20520, OBART06G20540, OBART06G20560, OBART06G20570, OBART06G20580,
OBART06G20590, OBART06G20600, OBART06G20640, OBART06G20660, OBART06G20670, OBART06G20680, OBART06G20690, OBART06G20710, OBART06G20740, OBART06G20780, OBART06G20790, OBART06G20830, OBART06G20840, OBART06G20860, OBART06G20870, OBART06G20890, OBART06G20910, OBART06G20960, OBART06G20980, OBART06G21000, OBART06G21030, OBART06G21060, OBART06G21090, OBART06G21100, OBART06G21110,
OBART06G21120, OBART06G21160, OBART06G21170, OBART06G21180, OBART06G21190, OBART06G21200, OBART06G21240, OBART06G21280, OBART06G21290, OBART06G21310, OBART06G21330, OBART06G21340, OBART06G21350, OBART06G21370, OBART06G21420, OBART06G21430, OBART06G21440, OBART06G21450, OBART06G21490, OBART06G21520, OBART06G21590, OBART06G21600, OBART06G21620, OBART06G21670, OBART06G21680,
OBART06G21710, OBART06G21740, OBART06G21760, OBART06G21770, OBART06G21780, OBART06G21800, OBART06G21810, OBART06G21830, OBART06G21890, OBART06G21900, OBART06G21960, OBART06G21970, OBART06G22040, OBART06G22080, OBART06G22100, OBART06G22120, OBART06G22150, OBART06G22160, OBART06G22200, OBART06G22260, OBART06G22270, OBART06G22280, OBART06G22310, OBART06G22320, OBART06G22350,
OBART06G22370, OBART06G22380, OBART06G22480, OBART06G22540, OBART06G22560, OBART06G22590, OBART06G22610, OBART06G22630, OBART06G22770, OBART06G22790, OBART06G22800, OBART06G22860, OBART06G22870, OBART06G22900, OBART06G22920, OBART06G22930, OBART06G22940, OBART06G22970, OBART06G22990, OBART06G23000, OBART06G23010, OBART06G23020, OBART06G23030, OBART06G23040, OBART06G23070,
OBART06G23090, OBART06G23140, OBART06G23170, OBART06G23200, OBART06G23300, OBART06G23310, OBART06G23320, OBART06G23330, OBART06G23350, OBART06G23360, OBART06G23400, OBART06G23430, OBART06G23470, OBART06G23480, OBART06G23500, OBART06G23520, OBART06G23540, OBART06G23560, OBART06G23570, OBART06G23610, OBART06G23650, OBART06G23690, OBART06G23720, OBART06G23760, OBART06G23770,
OBART06G23780, OBART06G23790, OBART06G23810, OBART06G23820, OBART06G23840, OBART06G23860, OBART06G23890, OBART06G23910, OBART06G23930, OBART06G23980, OBART06G24020, OBART06G24030, OBART06G24080, OBART06G24100, OBART06G24120, OBART06G24130, OBART06G24160, OBART06G24170, OBART06G24200, OBART06G24250, OBART06G24260, OBART06G24270, OBART06G24280, OBART06G24290, OBART06G24300,
OBART06G24310, OBART06G24330, OBART06G24340, OBART06G24380, OBART06G24400, OBART06G24450, OBART06G24470, OBART06G24520, OBART06G24550, OBART06G24580, OBART06G24610, OBART06G24630, OBART06G24640, OBART06G24660, OBART06G24680, OBART06G24710, OBART06G24790, OBART06G24830, OBART06G24970, OBART06G25000, OBART06G25020, OBART06G25080, OBART06G25100, OBART06G25110, OBART06G25120,
OBART06G25130, OBART06G25150, OBART06G25210, OBART06G25220, OBART06G25230, OBART06G25270, OBART06G25360, OBART06G25370, OBART06G25470, OBART06G25510, OBART06G25530, OBART06G25550, OBART06G25580, OBART06G25630, OBART06G25660, OBART06G25680, OBART06G25720, OBART06G25740, OBART06G25770, OBART06G25840, OBART06G25890, OBART06G25940, OBART06G25950, OBART06G25970, OBART06G26000,
OBART06G26080, OBART06G26090, OBART06G26110, OBART06G26150, OBART06G26260, OBART06G26270, OBART06G26290, OBART06G26310, OBART06G26330, OBART06G26340, OBART06G26350, OBART06G26380, OBART06G26390, OBART06G26400, OBART06G26410, OBART06G26450, OBART06G26480, OBART06G26530, OBART06G26580, OBART06G26590, OBART06G26630, OBART06G26690, OBART06G26700, OBART06G26720, OBART06G26730,
OBART06G26770, OBART06G26820, OBART06G26830, OBART06G26900, OBART06G26920, OBART06G26970, OBART06G26990, OBART06G27060, OBART06G27100, OBART06G27110, OBART06G27150, OBART06G27180, OBART06G27200, OBART06G27220, OBART06G27230, OBART06G27260, OBART06G27280, OBART06G27300, OBART06G27320, OBART06G27330, OBART06G27350, OBART06G27360, OBART06G27380, OBART06G27400, OBART06G27430,
OBART06G27440, OBART06G27470, OBART06G27480, OBART06G27490, OBART06G27560, OBART06G27590, OBART06G27650, OBART06G27680, OBART06G27720, OBART06G27730, OBART06G27740, OBART06G27760, OBART06G27780, OBART06G27800, OBART06G27810, OBART06G27820, OBART06G27870, OBART06G27880, OBART06G27890, OBART06G27920, OBART06G27950, OBART06G27970, OBART06G27990, OBART06G28010, OBART06G28020,
OBART06G28030, OBART06G28050, OBART06G28060, OBART06G28080, OBART06G28140, OBART06G28190, OBART06G28210, OBART06G28220, OBART06G28230, OBART06G28240, OBART06G28270, OBART06G28290, OBART06G28300, OBART06G28310, OBART06G28330, OBART06G28350, OBART06G28390, OBART06G28400, OBART07G00010, OBART07G00030, OBART07G00040, OBART07G00050, OBART07G00060, OBART07G00070, OBART07G00120,
OBART07G00130, OBART07G00160, OBART07G00170, OBART07G00180, OBART07G00190, OBART07G00210, OBART07G00230, OBART07G00250, OBART07G00260, OBART07G00350, OBART07G00360, OBART07G00390, OBART07G00420, OBART07G00470, OBART07G00480, OBART07G00490, OBART07G00510, OBART07G00520, OBART07G00580, OBART07G00660, OBART07G00690, OBART07G00710, OBART07G00730, OBART07G00740, OBART07G00750,
OBART07G00760, OBART07G00770, OBART07G00780, OBART07G00790, OBART07G00800, OBART07G00820, OBART07G00830, OBART07G00840, OBART07G00860, OBART07G00870, OBART07G00890, OBART07G00910, OBART07G00940, OBART07G00960, OBART07G00980, OBART07G00990, OBART07G01010, OBART07G01020, OBART07G01030, OBART07G01040, OBART07G01060, OBART07G01070, OBART07G01080, OBART07G01090, OBART07G01100,
OBART07G01120, OBART07G01140, OBART07G01160, OBART07G01240, OBART07G01260, OBART07G01270, OBART07G01290, OBART07G01310, OBART07G01320, OBART07G01350, OBART07G01360, OBART07G01490, OBART07G01600, OBART07G01620, OBART07G01630, OBART07G01640, OBART07G01650, OBART07G01690, OBART07G01700, OBART07G01720, OBART07G01740, OBART07G01750, OBART07G01760, OBART07G01790, OBART07G01810,
OBART07G01820, OBART07G01830, OBART07G01880, OBART07G01900, OBART07G01930, OBART07G01940, OBART07G02060, OBART07G02110, OBART07G02160, OBART07G02170, OBART07G02180, OBART07G02200, OBART07G02210, OBART07G02220, OBART07G02230, OBART07G02260, OBART07G02330, OBART07G02380, OBART07G02390, OBART07G02440, OBART07G02460, OBART07G02480, OBART07G02490, OBART07G02560, OBART07G02570,
OBART07G02580, OBART07G02630, OBART07G02660, OBART07G02670, OBART07G02680, OBART07G02690, OBART07G02710, OBART07G02720, OBART07G02730, OBART07G02740, OBART07G02750, OBART07G02760, OBART07G02790, OBART07G02840, OBART07G02880, OBART07G02890, OBART07G02900, OBART07G02910, OBART07G02950, OBART07G02970, OBART07G02990, OBART07G03040, OBART07G03110, OBART07G03130, OBART07G03160,
OBART07G03170, OBART07G03180, OBART07G03230, OBART07G03250, OBART07G03280, OBART07G03290, OBART07G03360, OBART07G03370, OBART07G03380, OBART07G03420, OBART07G03440, OBART07G03460, OBART07G03490, OBART07G03520, OBART07G03530, OBART07G03580, OBART07G03590, OBART07G03600, OBART07G03680, OBART07G03760, OBART07G03770, OBART07G03780, OBART07G03790, OBART07G03810, OBART07G03830,
OBART07G04000, OBART07G04030, OBART07G04060, OBART07G04090, OBART07G04110, OBART07G04120, OBART07G04130, OBART07G04150, OBART07G04180, OBART07G04200, OBART07G04210, OBART07G04230, OBART07G04240, OBART07G04280, OBART07G04300, OBART07G04310, OBART07G04320, OBART07G04330, OBART07G04360, OBART07G04380, OBART07G04460, OBART07G04520, OBART07G04580, OBART07G04620, OBART07G04630,
OBART07G04650, OBART07G04660, OBART07G04700, OBART07G04710, OBART07G04730, OBART07G04740, OBART07G04780, OBART07G04790, OBART07G04810, OBART07G04820, OBART07G04830, OBART07G04840, OBART07G04860, OBART07G04880, OBART07G04900, OBART07G04940, OBART07G04950, OBART07G04960, OBART07G05010, OBART07G05040, OBART07G05070, OBART07G05120, OBART07G05140, OBART07G05150, OBART07G05200,
OBART07G05210, OBART07G05220, OBART07G05250, OBART07G05260, OBART07G05310, OBART07G05350, OBART07G05360, OBART07G05370, OBART07G05380, OBART07G05460, OBART07G05510, OBART07G05520, OBART07G05540, OBART07G05560, OBART07G05570, OBART07G05580, OBART07G05590, OBART07G05630, OBART07G05660, OBART07G05710, OBART07G05720, OBART07G05730, OBART07G05740, OBART07G05790, OBART07G05800,
OBART07G05910, OBART07G05970, OBART07G06010, OBART07G06050, OBART07G06060, OBART07G06150, OBART07G06160, OBART07G06180, OBART07G06200, OBART07G06240, OBART07G06250, OBART07G06260, OBART07G06320, OBART07G06330, OBART07G06340, OBART07G06390, OBART07G06400, OBART07G06440, OBART07G06450, OBART07G06470, OBART07G06480, OBART07G06560, OBART07G06650, OBART07G06660, OBART07G06680,
OBART07G06700, OBART07G06710, OBART07G06720, OBART07G06740, OBART07G06760, OBART07G06790, OBART07G06830, OBART07G06850, OBART07G06870, OBART07G06930, OBART07G06950, OBART07G06980, OBART07G07020, OBART07G07030, OBART07G07040, OBART07G07100, OBART07G07110, OBART07G07120, OBART07G07130, OBART07G07140, OBART07G07190, OBART07G07210, OBART07G07220, OBART07G07240, OBART07G07410,
OBART07G07430, OBART07G07440, OBART07G07510, OBART07G07530, OBART07G07540, OBART07G07550, OBART07G07560, OBART07G07580, OBART07G07670, OBART07G07700, OBART07G07710, OBART07G07740, OBART07G07780, OBART07G07800, OBART07G07840, OBART07G07860, OBART07G07870, OBART07G07890, OBART07G07900, OBART07G07910, OBART07G08030, OBART07G08050, OBART07G08100, OBART07G08110, OBART07G08130,
OBART07G08210, OBART07G08230, OBART07G08260, OBART07G08300, OBART07G08310, OBART07G08320, OBART07G08330, OBART07G08340, OBART07G08400, OBART07G08420, OBART07G08440, OBART07G08540, OBART07G08610, OBART07G08620, OBART07G08660, OBART07G08710, OBART07G08720, OBART07G08760, OBART07G08780, OBART07G08890, OBART07G08920, OBART07G08940, OBART07G08960, OBART07G08970, OBART07G08980,
OBART07G08990, OBART07G09060, OBART07G09100, OBART07G09130, OBART07G09270, OBART07G09280, OBART07G09310, OBART07G09420, OBART07G09430, OBART07G09440, OBART07G09460, OBART07G09480, OBART07G09510, OBART07G09560, OBART07G09610, OBART07G09620, OBART07G09640, OBART07G09650, OBART07G09660, OBART07G09710, OBART07G09740, OBART07G09780, OBART07G09790, OBART07G09830, OBART07G09870,
OBART07G09880, OBART07G09890, OBART07G09900, OBART07G09910, OBART07G09920, OBART07G10060, OBART07G10080, OBART07G10120, OBART07G10140, OBART07G10150, OBART07G10180, OBART07G10190, OBART07G10200, OBART07G10220, OBART07G10230, OBART07G10240, OBART07G10260, OBART07G10280, OBART07G10310, OBART07G10430, OBART07G10440, OBART07G10460, OBART07G10480, OBART07G10490, OBART07G10500,
OBART07G10510, OBART07G10580, OBART07G10660, OBART07G10680, OBART07G10690, OBART07G10790, OBART07G10800, OBART07G10970, OBART07G11020, OBART07G11030, OBART07G11060, OBART07G11070, OBART07G11090, OBART07G11140, OBART07G11190, OBART07G11200, OBART07G11260, OBART07G11310, OBART07G11320, OBART07G11380, OBART07G11390, OBART07G11420, OBART07G11430, OBART07G11440, OBART07G11460,
OBART07G11470, OBART07G11550, OBART07G11630, OBART07G11700, OBART07G11760, OBART07G11830, OBART07G11840, OBART07G11860, OBART07G11880, OBART07G11900, OBART07G11940, OBART07G12020, OBART07G12090, OBART07G12160, OBART07G12180, OBART07G12230, OBART07G12240, OBART07G12270, OBART07G12290, OBART07G12300, OBART07G12320, OBART07G12330, OBART07G12380, OBART07G12400, OBART07G12420,
OBART07G12440, OBART07G12510, OBART07G12530, OBART07G12610, OBART07G12630, OBART07G12640, OBART07G12700, OBART07G12710, OBART07G12730, OBART07G12740, OBART07G12760, OBART07G12810, OBART07G12830, OBART07G12850, OBART07G12910, OBART07G12960, OBART07G12990, OBART07G13030, OBART07G13050, OBART07G13070, OBART07G13120, OBART07G13160, OBART07G13170, OBART07G13190, OBART07G13240,
OBART07G13250, OBART07G13260, OBART07G13270, OBART07G13280, OBART07G13290, OBART07G13300, OBART07G13310, OBART07G13320, OBART07G13340, OBART07G13350, OBART07G13380, OBART07G13430, OBART07G13470, OBART07G13500, OBART07G13520, OBART07G13580, OBART07G13590, OBART07G13640, OBART07G13660, OBART07G13680, OBART07G13690, OBART07G13700, OBART07G13800, OBART07G13810, OBART07G13820,
OBART07G13830, OBART07G13890, OBART07G13900, OBART07G13910, OBART07G13920, OBART07G13940, OBART07G13950, OBART07G13970, OBART07G14020, OBART07G14050, OBART07G14070, OBART07G14090, OBART07G14100, OBART07G14110, OBART07G14130, OBART07G14170, OBART07G14180, OBART07G14190, OBART07G14200, OBART07G14230, OBART07G14240, OBART07G14250, OBART07G14290, OBART07G14370, OBART07G14390,
OBART07G14420, OBART07G14430, OBART07G14460, OBART07G14480, OBART07G14490, OBART07G14500, OBART07G14540, OBART07G14560, OBART07G14580, OBART07G14590, OBART07G14640, OBART07G14720, OBART07G14760, OBART07G14770, OBART07G14780, OBART07G14820, OBART07G14830, OBART07G14840, OBART07G14870, OBART07G14940, OBART07G15000, OBART07G15030, OBART07G15090, OBART07G15120, OBART07G15150,
OBART07G15160, OBART07G15170, OBART07G15190, OBART07G15210, OBART07G15250, OBART07G15290, OBART07G15370, OBART07G15390, OBART07G15450, OBART07G15460, OBART07G15490, OBART07G15500, OBART07G15570, OBART07G15590, OBART07G15620, OBART07G15650, OBART07G15660, OBART07G15680, OBART07G15690, OBART07G15720, OBART07G15730, OBART07G15760, OBART07G15790, OBART07G15820, OBART07G15870,
OBART07G15900, OBART07G15920, OBART07G15930, OBART07G15940, OBART07G15970, OBART07G15990, OBART07G16000, OBART07G16040, OBART07G16060, OBART07G16070, OBART07G16120, OBART07G16130, OBART07G16140, OBART07G16180, OBART07G16190, OBART07G16200, OBART07G16210, OBART07G16240, OBART07G16250, OBART07G16270, OBART07G16290, OBART07G16300, OBART07G16330, OBART07G16340, OBART07G16420,
OBART07G16450, OBART07G16460, OBART07G16510, OBART07G16530, OBART07G16550, OBART07G16590, OBART07G16600, OBART07G16610, OBART07G16620, OBART07G16630, OBART07G16640, OBART07G16650, OBART07G16670, OBART07G16710, OBART07G16740, OBART07G16760, OBART07G16780, OBART07G16800, OBART07G16830, OBART07G16880, OBART07G16940, OBART07G17040, OBART07G17050, OBART07G17210, OBART07G17220,
OBART07G17230, OBART07G17290, OBART07G17300, OBART07G17380, OBART07G17400, OBART07G17500, OBART07G17520, OBART07G17530, OBART07G17550, OBART07G17590, OBART07G17600, OBART07G17620, OBART07G17660, OBART07G17670, OBART07G17710, OBART07G17730, OBART07G17740, OBART07G17760, OBART07G17770, OBART07G17790, OBART07G17800, OBART07G17810, OBART07G17830, OBART07G17850, OBART07G17870,
OBART07G17910, OBART07G17920, OBART07G17950, OBART07G18000, OBART07G18030, OBART07G18060, OBART07G18070, OBART07G18090, OBART07G18130, OBART07G18150, OBART07G18220, OBART07G18230, OBART07G18250, OBART07G18280, OBART07G18290, OBART07G18300, OBART07G18330, OBART07G18410, OBART07G18430, OBART07G18490, OBART07G18500, OBART07G18530, OBART07G18560, OBART07G18580, OBART07G18630,
OBART07G18690, OBART07G18700, OBART07G18720, OBART07G18820, OBART07G18830, OBART07G18840, OBART07G18860, OBART07G18890, OBART07G18910, OBART07G18920, OBART07G18930, OBART07G18990, OBART07G19100, OBART07G19110, OBART07G19130, OBART07G19150, OBART07G19160, OBART07G19170, OBART07G19240, OBART07G19250, OBART07G19310, OBART07G19320, OBART07G19340, OBART07G19360, OBART07G19390,
OBART07G19460, OBART07G19520, OBART07G19530, OBART07G19550, OBART07G19590, OBART07G19600, OBART07G19660, OBART07G19680, OBART07G19710, OBART07G19780, OBART07G19830, OBART07G19850, OBART07G19900, OBART07G20000, OBART07G20010, OBART07G20020, OBART07G20160, OBART07G20170, OBART07G20190, OBART07G20200, OBART07G20210, OBART07G20280, OBART07G20350, OBART07G20380, OBART07G20430,
OBART07G20450, OBART07G20510, OBART07G20540, OBART07G20620, OBART07G20660, OBART07G20710, OBART07G20730, OBART07G20790, OBART07G20810, OBART07G20820, OBART07G20870, OBART07G20880, OBART07G20910, OBART07G20920, OBART07G20930, OBART07G20970, OBART07G20980, OBART07G20990, OBART07G21000, OBART07G21060, OBART07G21080, OBART07G21090, OBART07G21100, OBART07G21200, OBART07G21210,
OBART07G21220, OBART07G21230, OBART07G21300, OBART07G21310, OBART07G21350, OBART07G21370, OBART07G21400, OBART07G21440, OBART07G21450, OBART07G21480, OBART07G21500, OBART07G21510, OBART07G21530, OBART07G21540, OBART07G21560, OBART07G21620, OBART07G21640, OBART07G21690, OBART07G21720, OBART07G21730, OBART07G21770, OBART07G21780, OBART07G21830, OBART07G21880, OBART07G21920,
OBART07G21930, OBART07G21950, OBART07G21960, OBART07G21970, OBART07G22000, OBART07G22030, OBART07G22090, OBART07G22100, OBART07G22130, OBART07G22140, OBART07G22180, OBART07G22210, OBART07G22250, OBART07G22260, OBART07G22330, OBART07G22340, OBART07G22380, OBART07G22390, OBART07G22400, OBART07G22460, OBART07G22500, OBART07G22560, OBART07G22610, OBART07G22640, OBART07G22680,
OBART07G22710, OBART07G22730, OBART07G22740, OBART07G22750, OBART07G22780, OBART07G22840, OBART07G22860, OBART07G22880, OBART07G22900, OBART07G22930, OBART07G22940, OBART07G22950, OBART07G22960, OBART07G22970, OBART07G23020, OBART07G23080, OBART07G23110, OBART07G23120, OBART07G23130, OBART07G23150, OBART07G23170, OBART07G23180, OBART07G23200, OBART07G23220, OBART07G23230,
OBART07G23240, OBART07G23260, OBART07G23280, OBART07G23310, OBART07G23350, OBART07G23390, OBART07G23410, OBART07G23420, OBART07G23430, OBART07G23450, OBART07G23480, OBART07G23490, OBART07G23520, OBART07G23540, OBART07G23560, OBART07G23580, OBART07G23680, OBART07G23690, OBART07G23720, OBART07G23790, OBART07G23830, OBART07G23840, OBART07G23900, OBART07G23920, OBART07G23940,
OBART07G23950, OBART07G23960, OBART07G23970, OBART07G23980, OBART07G23990, OBART07G24000, OBART07G24010, OBART07G24100, OBART07G24110, OBART07G24120, OBART07G24130, OBART07G24140, OBART07G24180, OBART07G24210, OBART07G24230, OBART07G24270, OBART07G24300, OBART07G24370, OBART07G24420, OBART07G24520, OBART07G24560, OBART07G24640, OBART07G24670, OBART07G24770, OBART07G24790,
OBART07G24840, OBART07G24860, OBART07G24870, OBART07G24970, OBART07G25000, OBART07G25020, OBART07G25050, OBART07G25060, OBART07G25170, OBART07G25180, OBART07G25190, OBART07G25230, OBART07G25280, OBART07G25290, OBART07G25300, OBART07G25310, OBART07G25320, OBART07G25360, OBART07G25380, OBART07G25410, OBART07G25440, OBART07G25450, OBART07G25480, OBART07G25530, OBART07G25550,
OBART07G25570, OBART07G25580, OBART07G25590, OBART07G25620, OBART07G25640, OBART07G25660, OBART07G25670, OBART07G25690, OBART07G25700, OBART07G25750, OBART07G25810, OBART07G25870, OBART07G25890, OBART07G25940, OBART07G25950, OBART07G25970, OBART07G25990, OBART07G26000, OBART07G26010, OBART07G26100, OBART07G26130, OBART07G26220, OBART07G26240, OBART07G26250, OBART07G26260,
OBART07G26290, OBART07G26300, OBART07G26310, OBART07G26320, OBART07G26330, OBART07G26340, OBART07G26400, OBART07G26460, OBART07G26480, OBART07G26520, OBART07G26530, OBART07G26550, OBART07G26560, OBART07G26570, OBART07G26580, OBART07G26620, OBART07G26680, OBART07G26700, OBART07G26740, OBART07G26750, OBART07G26760, OBART07G26790, OBART07G26810, OBART07G26830, OBART07G26850,
OBART07G26880, OBART07G26890, OBART07G26910, OBART07G26990, OBART07G27050, OBART07G27070, OBART07G27080, OBART07G27090, OBART07G27100, OBART07G27110, OBART07G27130, OBART07G27140, OBART07G27150, OBART07G27170, OBART07G27320, OBART07G27340, OBART07G27350, OBART07G27360, OBART07G27380, OBART07G27450, OBART07G27460, OBART07G27470, OBART07G27490, OBART07G27500, OBART07G27520

Regulon: OBART11G10210 targets
